One subsystem of Path2Models BMID000000141456, a genome-scale metabolic model of Aspergillus clavatus (strain ATCC 1007 / CBS 513.65 / DSM 816 / NCTC 3887 / NRRL 1): 2 reactions and 1 gene.
The model assigns no subsystems; reactions are grouped by the KEGG pathway of their KEGG reaction, so a group may be only a fragment of its pathway. Arrows are two-way because the pipeline did not curate directions.

1. (N-Acetylneuraminyl)-galactosylglucosylceramide N-acetylgalactosaminyltransferase, EC 2.4.1.165, 2.4.1.92
   H(+) + UDP + beta-D-GalNAc-(1->4)-[alpha-Neu5Ac-(2->3)]-beta-D-Gal-(1->4)-beta-D-Glc-(1<->1')-Cer <=> UDP-N-acetyl-alpha-D-galactosamine + alpha-N-acetylneuraminyl-(2->3)-alpha-D-galactosyl-(1->4)-beta-D-glucosyl-(1<->1)-ceramide  (intracellular)
   Genes: ACLA_058420

2. N-Acetyl-D-galactosaminyl-(N-acetylneuraminyl)-D-galactosyl-D- glucosylceramide N-acetylhexosaminohydrolase, EC 3.2.1.52
   H2O + beta-D-GalNAc-(1->4)-[alpha-Neu5Ac-(2->3)]-beta-D-Gal-(1->4)-beta-D-Glc-(1<->1')-Cer <=> N-acetyl-D-galactosamine + alpha-N-acetylneuraminyl-(2->3)-alpha-D-galactosyl-(1->4)-beta-D-glucosyl-(1<->1)-ceramide  (intracellular)
   Genes: ACLA_058420

Subsystem: Glycosphingolipid biosynthesis - ganglio series